Mycolic acid biosynthesis in Streptomyces argyrophylli

Class: Lipid metabolism. Proteins placed by automatic annotation (unreviewed entries).

Member: enoyl-[acyl-carrier-protein] reductase (NADH) (EC 1.3.1.9). Genes: fabI (HKX69_27040, A0A6M4PNC2)
  a 2,3-saturated acyl-[ACP] + NAD(+) = a (2E)-enoyl-[ACP] + NADH + H(+) [RHEA:10240]
